Alpha-ribazole biosynthesis in Roseivivax sediminis

Class: Nucleoside biosynthesis. Proteins placed by automatic annotation (unreviewed entries).

Sub-pathway: alpha-ribazole from 5,6-dimethylbenzimidazole
Step 1 of 2: nicotinate-nucleotide--dimethylbenzimidazole phosphoribosyltransferase (EC 2.4.2.21). Genes: cobT (SAMN04515678_10261, A0A1I1TZL3)
  5,6-dimethylbenzimidazole + nicotinate beta-D-ribonucleotide = alpha-ribazole 5'-phosphate + nicotinate + H(+) [RHEA:11196]
